One subsystem of AGORA2 Clostridium mediterraneense Marseille P2434, a genome-scale metabolic model of Clostridium mediterraneense Marseille P2434, version 2.01: 6 reactions and 3 genes.

1. aconitase (half-reaction A, Citrate hydro-lyase), EC 4.2.1.3
   Citrate ⇌ cis-Aconitate + H2O  (cytosol)
   Genes: BN8917_RS03845

2. aconitase (half-reaction B, Isocitrate hydro-lyase), EC 4.2.1.3
   cis-Aconitate + H2O ⇌ Isocitrate  (cytosol)
   Genes: BN8917_RS03845

3. fumarate reductase, EC 1.3.99.1
   2-Demethylmenaquinol 8 + Fumarate → 2-Demethylmenaquinone 8 + Succinate  (cytosol)

4. fumarate reductase, EC 1.3.99.1
   Fumarate + Ubiquinol-8 → Ubiquinone-8 + Succinate  (cytosol)

5. Oxaloacetate synthase, reversible, EC 2.3.3.1, 2.3.3.3, 4.1.3.7
   Citrate + CoA + H+ ⇌ Acetyl-CoA + H2O + Oxaloacetate  (cytosol)
   Genes: BN8917_RS03840

6. phosphoenolpyruvate carboxykinase, EC 4.1.1.49
   ATP + Oxaloacetate ⇌ ADP + CO2 + Phosphoenolpyruvate  (cytosol)
   Genes: BN8917_RS09535

Subsystem: Citric acid cycle